DTDP-L-rhamnose biosynthesis in Streptococcus minor

Class: Carbohydrate biosynthesis. Proteins placed by automatic annotation (unreviewed entries).

Other members. Genes: rfbD (EII38_08265, A0A3P1V9W7)
